Organism: Phanerochaete carnosa HHB-10118-sp. Proteins placed by automatic annotation (unreviewed entries).

Sub-pathway: isopentenyl diphosphate from (R)-mevalonate
Step 1 of 3: mevalonate kinase (EC 2.7.1.36). Genes: PHACADRAFT_251611 (K5X4K9)
  (R)-mevalonate + ATP = (R)-5-phosphomevalonate + ADP + H(+) [RHEA:17065]

Pathway: isopentenyl diphosphate biosynthesis via mevalonate pathway (isoprenoid biosynthesis) in Phanerochaete carnosa HHB-10118-sp.
